Molybdopterin biosynthesis in Actinomadura spongiicola

Class: Cofactor biosynthesis. Proteins placed by automatic annotation (unreviewed entries).

Member: molybdopterin molybdotransferase (EC 2.10.1.1). Genes: D0T12_13585 (A0A372GHL5)
  adenylyl-molybdopterin + molybdate = Mo-molybdopterin + AMP + H(+) [RHEA:35047]
Member: GTP 3',8-cyclase (EC 4.1.99.22). Genes: moaA (D0T12_17535, A0A372GF50)
  GTP + AH2 + S-adenosyl-L-methionine = (8S)-3',8-cyclo-7,8-dihydroguanosine 5'-triphosphate + 5'-deoxyadenosine + L-methionine + A + H(+) [RHEA:49576]
Member: cyclic pyranopterin monophosphate synthase (EC 4.6.1.17). Genes: moaC (D0T12_13590, A0A372GGS6)
  (8S)-3',8-cyclo-7,8-dihydroguanosine 5'-triphosphate = cyclic pyranopterin phosphate + diphosphate [RHEA:49580]
Other members. Genes: D0T12_13595 (A0A372GI93)
